NAD de novo biosynthesis I (from aspartate)

Organism: Tarenaya hassleriana
Source: SpiderflowerCyc enzyme list, placed on PMN pathways by enzyme name (computationally predicted pathway/genome database)

Reaction steps:
1. L-aspartate + dioxygen => H+ + 2-iminosuccinate + hydrogen peroxide (EC 1.4.3.16; L-ASPARTATE-OXID-RXN)
   enzyme: L-aspartate oxidase, encoded by LOC104821074
2. 2-iminosuccinate + glycerone phosphate => quinolinate + 2 H2O + phosphate (EC 2.5.1.72; QUINOLINATE-SYNTHA-RXN)
   enzyme: quinolinate synthase, encoded by LOC104824992
3. 5-phospho-α-D-ribose 1-diphosphate + quinolinate + 2 H+ => β-nicotinate D-ribonucleotide + diphosphate + CO2 (EC 2.4.2.19; QUINOPRIBOTRANS-RXN)
   enzyme: quinolinate phosphoribosyltransferase (decarboxylating), encoded by LOC104805057
4. β-nicotinate D-ribonucleotide + ATP + H+ => nicotinate adenine dinucleotide + diphosphate (EC 2.7.7.18; NICONUCADENYLYLTRAN-RXN)
   enzyme: nicotinate-mononucleotide adenylyltransferase, encoded by LOC104811668
5. ammonium + ATP + nicotinate adenine dinucleotide => H+ + AMP + diphosphate + NAD+ (EC 6.3.1.5; NAD-SYNTH-NH3-RXN)
   no enzyme is linked to this step in the database
6. ATP + nicotinate adenine dinucleotide + L-glutamine + H2O => H+ + L-glutamate + AMP + diphosphate + NAD+ (EC 6.3.5.1; NAD-SYNTH-GLN-RXN)
   enzyme: NAD+ synthetase, glutamine dependent, encoded by LOC104823616
   follows step 4

Genes (5): LOC104821074, LOC104824992, LOC104805057, LOC104811668, LOC104823616

Identifier: PYRIDNUCSYN-PWY
Synonyms: nicotinamide adenine dinucleotide biosynthesis
Pathway class: NAD Biosynthesis
Evidence in the reference record: experimental

Summary (from the reference record of this pathway):
General background Nicotinamide adenine dinucleotide (NAD) and its phosphorylated derivative, nicotinamide adenine dinucleotide phosphate (NADP) are two of the most important coenzymes in redox reactions in the cell. Generally, NAD is involved in catabolic reactions, while NADP is involved in anabolic reactions. Because of the positive charge on the nitrogen atom in the nicotinamide ring, the oxidized forms of these compounds are often depicted as NAD+ and NADP+, respectively. Most oxidation reactions in cells are accomplished by the removal of hydrogen atoms. In reactions where NAD or NADP participate, two hydrogen atoms are typically removed from the substrate. During the reduction of NAD+ (or NADP+) the molecule acquires two electrons and one proton, while the second proton is released into the medium. Thus a typical reaction involving NAD is in the form: NAD+ + 2H -> NADH + H+ Additional roles for NAD in the cell have been suggested, including involvement in transcriptional regulation, longevity, and age-associated diseases. In yeast, it has been shown that NAD affects longevity and transcriptional silencing through the regulation of the Sir2p family of NAD-dependent deacetylases [PMID 12648681, 14724176]. NAD is synthesized via two major pathway families in both prokaryotic and eukaryotic systems; the de novo pathway, and the salvage pathway. About this pathway As a general rule, most prokaryotes utilize the aspartate de novo pathway, in which the nicotinate moiety of NAD is synthesized from aspartate [PMID 11153263], while in eukaryotes, the de novo pathway starts with tryptophan [PMID 12062417] (NAD de novo biosynthesis II (from tryptophan)). The first attempt to elucidate a procaryotic pathway to NAD was reported by Ortega and Brown in 1960 [PMID 13731310]. They implicated (incorrectly) glycerol and a dicarboxylic acid as precursors in the synthesis of the pyridine ring of NAD in E. coli. Subsequent work by Chandler et al. [PMID 4321550] established that L-aspartate is the dicarboxylic acid precursor. Suzuki et al., in 1973, established that the three carbon precursor is dihydroxyacetone phosphate (DHAP) and not glycerol [PMID 4351074]. In addition, Andreoli et al demonstrated that quinolinate was a key intermediate in this pathway [PMID 14013029]. Eventually it became clear that quinolinate is indeed a precursor, not only in this pathway, but in all known NAD biosynthetic pathways. In plants: In plants current evidence strongly supports the NAD biosynthetic route from L-aspartate. However, the finding of gene homologs encoding enzymes of the early steps in the kynurenine pathway (NAD de novo biosynthesis II (from tryptophan) in the genome sequence of rice (Oryza sativa) does not rule out this pathway in monocotyledones and remains to be further investigated [PMID 16698895] [PMID 14977569]. The genome of the dicotyledonous plant Arabidopsis thaliana contains homologs to all genes that encode enzymatic steps in the corresponding bacterial pathway (this pathway). Many of those homologous sequences are found in cDNA databases [PMID 14593172] which indicates their transcription and functional role as protein encoding genes. The first reaction is the conversion of L-aspartate to iminoaspartate catalyzed by the L-aspartate oxidase (AO). This enzyme has been partially purified from cotton [PMID 6338879]. The cDNA has also been isolated from Arabidopsis thaliana and its molecular function confirmed through functional complementation of L-aspartate oxidase deficient E. coli mutants (nadB-) [PMID 16698895]. It should be pointed out that the catalyzed reaction differs from the enzyme of the same name, assigned to EC 1.4.3.16, which deaminates L-aspartate forming oxaloacetate and NH3. Comparable to the L-aspartate oxidase of Arabidopsis thaliana the quinolinate synthase (QS) of this plant has been identified using a genomic approach. It could be demonstrated that the recombinant protein complemented quinolinate synthase deficient E. coli mutants (nadA-) as well as the embryo-lethal phenotype of the homozygous allele in Arabidopsis [PMID 16698895]. The third reaction in the early steps of NAD biosynthesis from L-aspartate is catalyzed by quinolinate phosphoribosyltransferase (QPRtase) which has been isolated and characterized from different plants [PMID 4422841] [PMID 11198422] [PMID 16698895]. The enzyme catalyzes the formation of nicotinate mononucleotide (NaMN) the first intermediate that is also a component of the NAD recycling cycle [PMID 16714307]. The activity of the last two enzymes of the pathway, nicotinic-acid mononucleotide adenylyltransferase (NaMN-AT) and NAD synthase (NAD-S) has been determined in tobacco. For Arabidopsis thaliana those enzymes have been shown to exist as homologs in the genome, each of them encoded by a single gene [PMID 16698895] [PMID 14977569] but their biochemical function remains to be confirmed.
